L-glutamate biosynthesis via GLT pathway in Collybiopsis confluens

Class: Amino-acid biosynthesis. Proteins placed by automatic annotation (unreviewed entries).

Sub-pathway: L-glutamate from 2-oxoglutarate and L-glutamine (NAD(+) route)
Step 1 of 1: glutamate synthase (NADH) (EC 1.4.1.14). Genes: D9757_001804 (A0A8H5MFE1)
  2 L-glutamate + NAD(+) = L-glutamine + 2-oxoglutarate + NADH + H(+) [RHEA:13753]
